Phosphatidylethanolamine biosynthesis in Pseudidiomarina marina

Class: Phospholipid metabolism. Proteins placed by automatic annotation (unreviewed entries).

Sub-pathway: phosphatidylethanolamine from CDP-diacylglycerol
Step 2 of 2: phosphatidylserine decarboxylase (EC 4.1.1.65). Genes: psd (CWI76_09925, A0A432YEK5)
  a 1,2-diacyl-sn-glycero-3-phospho-L-serine + H(+) = a 1,2-diacyl-sn-glycero-3-phosphoethanolamine + CO2 [RHEA:20828]
